Pantothenate and CoA biosynthesis in [Mollicutes] bacterium Phil14 (metagenomic species pangenome msp_1666)
Subsystem of Gut microbiome atlas model msp_1666, a genome-scale metabolic model of [Mollicutes] bacterium Phil14 (metagenomic species pangenome msp_1666). It holds 10 reactions.
The model file names no subsystems; reactions are grouped by the subsystem or pathway that their identifiers have in BiGG, VMH, KEGG or MetaCyc, so a group may be only a fragment of its pathway.

1. (R)-Pantoate:NADP+ 2-oxidoreductase, EC 1.1.1.169
   NADPH + H+ + 2-Dehydropantoate → NADP + Pantoate  (cytosol)

2. ATP:pantothenate 4'-phosphotransferase, EC 2.7.1.33, 2.7.1.34
   ATP + Pantetheine → ADP + Phosphopantetheine  (cytosol)

3. ATP:pantetheine-4'-phosphate adenylyltransferase, EC 2.7.7.3
   ATP + Phosphopantetheine ⇌ PPi + Dephospho-CoA  (cytosol)

4. ATP:dephospho-CoA 3'-phosphotransferase, EC 2.7.1.24
   ATP + Dephospho-CoA → ADP + CoA  (cytosol)

5. ATP:pantothenate 4'-phosphotransferase, EC 2.7.1.33
   ATP + N-Pantothenoylcysteine ⇌ ADP + (R)-4'-Phosphopantothenoyl-L-cysteine  (cytosol)

6. N-[(R)-4'-Phosphopantothenoyl]-L-cysteine carboxy-lyase, EC 4.1.1.36
   H+ + (R)-4'-Phosphopantothenoyl-L-cysteine → CO2 + Phosphopantetheine  (cytosol)

7. CoA:apo-[acyl-carrier-protein] pantetheinephosphotransferase, EC 2.7.8.7
   CoA + apo-ACP → Adenosine 3-5-bisphosphate + ACP  (cytosol)

8. ATP:pantothenate 4'-phosphotransferase, EC 2.7.1.33
   ATP + PAN → ADP + 4-phosphopantothenate  (cytosol)

9. phosphopantothenate-cysteine ligase, EC 6.3.2.5
   CTP + L-Cysteine + 4-phosphopantothenate → PPi + CMP + (R)-4'-Phosphopantothenoyl-L-cysteine  (cytosol)

10. (R)-4'-Phosphopantothenate:L-cysteine ligase, EC 6.3.2.5
   ATP + L-Cysteine + 4-phosphopantothenate → PPi + AMP + (R)-4'-Phosphopantothenoyl-L-cysteine  (cytosol)